1,4-dihydroxy-2-naphthoate biosynthesis in Chryseobacterium ureilyticum

Class: Quinol/quinone metabolism. Proteins placed by automatic annotation (unreviewed entries).

Sub-pathway: 1,4-dihydroxy-2-naphthoate from chorismate
Step 2 of 7: 2-succinyl-5-enolpyruvyl-6-hydroxy-3-cyclohexene-1-carboxylic-acid synthase (EC 2.2.1.9). Genes: menD (SAMN05421786_1074, A0A1N7PZJ1)
  isochorismate + 2-oxoglutarate + H(+) = 5-enolpyruvoyl-6-hydroxy-2-succinyl-cyclohex-3-ene-1-carboxylate + CO2 [RHEA:25593]
Step 6 of 7: 1,4-dihydroxy-2-naphthoyl-CoA synthase (EC 4.1.3.36). Genes: menB (SAMN05421786_101956, A0A1N7L2I0)
  2-succinylbenzoyl-CoA + H(+) = 1,4-dihydroxy-2-naphthoyl-CoA + H2O [RHEA:26562]
